UDP-alpha-D-glucuronate biosynthesis in Croceibacterium salegens

Class: Nucleotide-sugar biosynthesis. Proteins placed by automatic annotation (unreviewed entries).

Sub-pathway: UDP-alpha-D-glucuronate from UDP-alpha-D-glucose
Step 1 of 1: UDP-glucose 6-dehydrogenase (EC 1.1.1.22). Genes: GRI89_13485 (A0A6I4T1M4)
  UDP-alpha-D-glucose + 2 NAD(+) + H2O = UDP-alpha-D-glucuronate + 2 NADH + 3 H(+) [RHEA:23596]
